Sapcd2
Organism: Mus musculus (translated from human by orthology)
Evidence: text mining, prediction, high-throughput screens or automatic expansion of pathway diagrams; not curated as such by hand
Identifier: Q9D818
Protein name: Suppressor APC domain-containing protein 2

Text-mined or predicted regulation:
1. Transcription factors without a cited paper, each regulates transcription of Sapcd2: Cebpa, Ctcf, E2f4, Egr1, Ets1, Fos, Hnf4a, Stat1, Tfap2c [PAZAR, DoRothEA confidence D]